Gluconeogenesis in Hydrogenovibrio crunogenus

Class: Carbohydrate biosynthesis. Proteins placed by automatic annotation (unreviewed entries).

Member: pyruvate, water dikinase (EC 2.7.9.2). Genes: ppsA (GHNINEIG_01261, A0A4P7NZJ8)
  pyruvate + ATP + H2O = phosphoenolpyruvate + AMP + phosphate + 2 H(+) [RHEA:11364]
Member: glucose-6-phosphate isomerase (EC 5.3.1.9). Genes: pgi (GHNINEIG_00645, A0A4P7NXX6)
  alpha-D-glucose 6-phosphate = beta-D-fructose 6-phosphate [RHEA:11816]
Member: triose-phosphate isomerase (EC 5.3.1.1). Genes: tpiA (GHNINEIG_00878, A0A4P7NYH2)
  D-glyceraldehyde 3-phosphate = dihydroxyacetone phosphate [RHEA:18585]
